# RNA processing > organelle machinery > RNA modification > C-to-U RNA editing > PPR-type RNA editing factor activities > RNA editing factor (MEF12)

Organism: Ananas comosus
Source: MapMan bin assignment (PLAZA 5.0)

Genes assigned to this bin (1):
- Aco022845

Identifier: 16.11.3.3.4.10
Parent bin: RNA processing > organelle machinery > RNA modification > C-to-U RNA editing > PPR-type RNA editing factor activities
